Organism: Rothia kristinae. Proteins placed by automatic annotation (unreviewed entries).

Sub-pathway: 2-amino-4-hydroxy-6-hydroxymethyl-7,8-dihydropteridine diphosphate from 7,8-dihydroneopterin triphosphate
Step 3 of 4: dihydroneopterin aldolase (EC 4.1.2.25). Genes: AN277_0202445 (A0A147E2K6)
  7,8-dihydroneopterin = 6-hydroxymethyl-7,8-dihydropterin + glycolaldehyde [RHEA:10540]
Step 4 of 4: 2-amino-4-hydroxy-6-hydroxymethyldihydropteridine diphosphokinase (EC 2.7.6.3). Genes: AN277_0202440 (A0A147E2I5)
  6-hydroxymethyl-7,8-dihydropterin + ATP = (7,8-dihydropterin-6-yl)methyl diphosphate + AMP + H(+) [RHEA:11412]

Sub-pathway: 7,8-dihydrofolate from 2-amino-4-hydroxy-6-hydroxymethyl-7,8-dihydropteridine diphosphate and 4-aminobenzoate
Step 1 of 2: dihydropteroate synthase (EC 2.5.1.15). Genes: AN277_0202450 (A0A199NV73)
  (7,8-dihydropterin-6-yl)methyl diphosphate + 4-aminobenzoate = 7,8-dihydropteroate + diphosphate [RHEA:19949]

Not placed at a step:
Other members. Genes: AN277_0202230 (A0A199NV36)

Pathway: tetrahydrofolate biosynthesis (cofactor biosynthesis) in Rothia kristinae.
